One subsystem of EMBL GEMs Parapedobacter composti DSM 22900, a genome-scale metabolic model of Parapedobacter composti DSM 22900: 108 reactions and 96 genes.
The model file names no subsystems; reactions are grouped by the subsystem or pathway that their identifiers have in BiGG, VMH, KEGG or MetaCyc, so a group may be only a fragment of its pathway.

reaction | equation | compartment | EC | gene rule | PMID
4-amino-4-deoxychorismate synthase | Chorismate + L-Glutamine -> 4-amino-4-deoxychorismate + L-Glutamate | cytosol | 2.6.1.85 | WP_090972674.1 and WP_090973780.1 | -
4-aminobenzoate synthase | 4-amino-4-deoxychorismate -> 4-Aminobenzoate + H+ + Pyruvate | cytosol | 4.1.3.38 | WP_090972543.1 or WP_090973176.1 | -
Dihydropteroate synthase | 4-Aminobenzoate + 6-hydroxymethyl-dihydropterin pyrophosphate -> Dihydropteroate + Diphosphate | cytosol | 2.5.1.15 | WP_090971596.1 | -
Dihydrofolate synthase | ATP + Dihydropteroate + L-Glutamate -> ADP + 7,8-Dihydrofolate + H+ + Phosphate | cytosol | 6.3.2.17 | WP_090971596.1 or WP_090974217.1 | -
Dihydrofolate reductase | 7,8-Dihydrofolate + H+ + NADPH <-> NADP+ + 5,6,7,8-Tetrahydrofolate | cytosol | 1.5.1.3 | WP_090974074.1 or WP_090975030.1 | -
1-deoxy-D-xylulose 5-phosphate synthase | Glyceraldehyde 3-phosphate + H+ + Pyruvate -> CO2 + 1-deoxy-D-xylulose 5-phosphate | cytosol | 2.2.1.7 | WP_090972199.1 | -
1-deoxy-D-xylulose reductoisomerase | 1-deoxy-D-xylulose 5-phosphate + H+ + NADPH -> 2-C-methyl-D-erythritol 4-phosphate + NADP+ | cytosol | 1.1.1.267 | WP_090972741.1 | -
2-C-methyl-D-erythritol 4-phosphate cytidylyltransferase | 2-C-methyl-D-erythritol 4-phosphate + CTP + H+ -> 4-(cytidine 5'-diphospho)-2-C-methyl-D-erythritol + Diphosphate | cytosol | 2.7.7.60 | WP_090974451.1 | -
4-(cytidine 5'-diphospho)-2-C-methyl-D-erythritol kinase | 4-(cytidine 5'-diphospho)-2-C-methyl-D-erythritol + ATP -> 2-phospho-4-(cytidine 5'-diphospho)-2-C-methyl-D-erythritol + ADP + H+ | cytosol | 2.7.1.148 | WP_090974056.1 | -
2-C-methyl-D-erythritol 2,4-cyclodiphosphate synthase | 2-phospho-4-(cytidine 5'-diphospho)-2-C-methyl-D-erythritol -> 2-C-methyl-D-erythritol 2,4-cyclodiphosphate + CMP | cytosol | 4.6.1.12 | WP_090970290.1 | -
Pyridoxine 5'-phosphate synthase | 1-deoxy-D-xylulose 5-phosphate + NAD+ + O-Phospho-4-hydroxy-L-threonine -> CO2 + H+ + 2 H2O + NADH + Pyridoxine 5'-phosphate + Phosphate | cytosol | - | WP_090971232.1 or (WP_090971232.1 and WP_090971433.1) | -
Pyridoxine 5'-phosphate oxidase | O2 + Pyridoxine 5'-phosphate -> Hydrogen peroxide + Pyridoxal 5'-phosphate | cytosol | 1.4.3.5 | WP_090974778.1 | -
D-alanine transaminase | D-Alanine + Pyridoxal 5'-phosphate -> Pyridoxamine 5'-phosphate + Pyruvate | cytosol | - | WP_090971361.1 | -
Hypothetical enyme | H2O + Pyridoxamine 5'-phosphate -> Phosphate + Pyridoxamine | cytosol | 3.1.3.74 | - | -
Pyridoxamine 5'-phosphate oxidase | H2O + O2 + Pyridoxamine 5'-phosphate -> Hydrogen peroxide + Ammonium + Pyridoxal 5'-phosphate | cytosol | 1.4.3.5 | WP_090974778.1 | -
Alanine transaminase | L-Alanine + Pyridoxal 5'-phosphate -> Pyridoxamine 5'-phosphate + Pyruvate | cytosol | - | WP_090971361.1 | -
Pyridoxal 5-phosphate phosphatase | H2O + Pyridoxal 5'-phosphate -> Phosphate + Pyridoxal | cytosol | 3.1.3.74 | WP_090974566.1 | -
Pyridoxal kinase | ATP + Pyridoxal -> ADP + H+ + Pyridoxal 5'-phosphate | cytosol | 2.7.1.35 | - | -
Pyridoxine 5-phosphate phosphatase | H2O + Pyridoxine 5'-phosphate -> Phosphate + Pyridoxine | cytosol | 3.1.3.74 | WP_090974566.1 | -
Thiazole phosphate synthesis | ATP + Dehydroglycine + 1-deoxy-D-xylulose 5-phosphate + H+ + IscS with bound sulfur + NADPH -> 4-Methyl-5-(2-phosphoethyl)-thiazole + AMP + CO2 + 2 H2O + IscS sulfur acceptor protein + NADP+ + Diphosphate | cytosol | - | - | -
Thiamine-phosphate diphosphorylase | 2-Methyl-4-amino-5-hydroxymethylpyrimidine diphosphate + 4-Methyl-5-(2-phosphoethyl)-thiazole + H+ -> Diphosphate + Thiamin monophosphate | cytosol | 2.5.1.3 | WP_090973314.1 or WP_090973315.1 | -
Thiamine-phosphate kinase | ATP + Thiamin monophosphate -> ADP + Thiamine diphosphate | cytosol | 2.7.4.16 | WP_090971865.1 | -
Acidphosphatase | 2 H2O + Thiamine diphosphate -> H+ + 2 Phosphate + Thiamin | cytosol | 3.1.3.2 | - | -
ISC Cysteine desulfuration | L-Cysteine + IscS sulfur acceptor protein -> L-Alanine + IscS with bound sulfur | cytosol | - | WP_090972502.1 or WP_090974672.1 | -
Gamma-glutamylcysteine synthetase | ATP + L-Cysteine + L-Glutamate -> ADP + Gamma-L-Glutamyl-L-cysteine + H+ + Phosphate | cytosol | 6.3.2.2 | - | -
Glutathione synthetase | ATP + Gamma-L-Glutamyl-L-cysteine + Glycine -> ADP + Reduced glutathione + H+ + Phosphate | cytosol | 6.3.2.3 | WP_090970617.1 | -
Formaldehyde glutathione ligase (spontaneous) | Formaldehyde + Reduced glutathione <-> Hydroxymethylglutathione | cytosol | 4.4.1.22 | none (spontaneous) | -
Formaldehyde dehydrogenase | Hydroxymethylglutathione + NAD+ <-> S-Formylglutathione + H+ + NADH | cytosol | 1.1.1, 1.1.1.284 | - | -
S-Formylglutathione hydralase | S-Formylglutathione + H2O -> Formate + Reduced glutathione + H+ | cytosol | 3.1.2.12 | WP_090974550.1 | -
Glutathione oxidoreductase | Oxidized glutathione + H+ + NADPH <-> 2 Reduced glutathione + NADP+ | cytosol | 1.8.1.7 | - | -
Glutamyl-tRNA synthetase | ATP + L-Glutamate + TRNA (Glu) -> AMP + L-Glutamyl-tRNA(Glu) + Diphosphate | cytosol | 6.1.1.24 | WP_090971443.1 or WP_090971573.1 | -
Glutamyl-tRNA reductase | L-Glutamyl-tRNA(Glu) + H+ + NADPH -> L-Glutamate 1-semialdehyde + NADP+ + TRNA (Glu) | cytosol | 1.2.1.70 | WP_090973947.1 | -
Glutamate-1-semialdehyde aminotransferase | L-Glutamate 1-semialdehyde <-> 5-Amino-4-oxopentanoate | cytosol | 5.4.3.8 | WP_090973946.1 | -
Porphobilinogen synthase | 2 5-Amino-4-oxopentanoate -> H+ + 2 H2O + Porphobilinogen | cytosol | 4.2.1.24 | WP_090973979.1 | -
Hydroxymethylbilane synthase | H2O + 4 Porphobilinogen -> Hydroxymethylbilane + 4 Ammonium | cytosol | 4.3.1.8 | WP_090973978.1 | -
Uroporphyrinogen-III synthase | Hydroxymethylbilane -> H2O + Uroporphyrinogen III | cytosol | 4.2.1.75 | WP_090969898.1 or WP_090972422.1 or WP_090973835.1 | -
Uroporphyrinogen methyltransferase | 2 S-Adenosyl-L-methionine + Uroporphyrinogen III -> 2 S-Adenosyl-L-homocysteine + Dihydrosirohydrochlorin + H+ | cytosol | 2.1.1.107 | WP_090972422.1 or WP_090973835.1 | -
Sirohydrochlorin dehydrogenase (NAD) | Dihydrosirohydrochlorin + NAD+ -> H+ + NADH + Sirohydrochlorin | cytosol | 1.3.1.76 | WP_090972422.1 | -
Sirohydrochlorin ferrochelatase | Fe2+ + Sirohydrochlorin -> 3 H+ + Siroheme | cytosol | 4.99.1.4 | WP_090972422.1 | -
Uroporphyrinogen decarboxylase (uroporphyrinogen III) | 4 H+ + Uroporphyrinogen III -> 4 CO2 + Coproporphyrinogen III | cytosol | 4.1.1.37 | WP_090973515.1 | -
Coproporphyrinogen oxidase (O2 required) | Coproporphyrinogen III + 2 H+ + O2 -> 2 CO2 + 2 H2O + Protoporphyrinogen IX | cytosol | 1.3.3.3 | WP_090972680.1 or WP_090973969.1 | -
Protoporphyrinogen oxidase (aerobic) | 1.5 O2 + Protoporphyrinogen IX -> 3 H2O + Protoporphyrin | cytosol | 1.3.3.4 | WP_090973514.1 or WP_090974437.1 | -
Ferrochelatase | Fe2+ + Protoporphyrin -> 2 H+ + Protoheme | cytosol | 4.99.1.1 | WP_090971780.1 | -
Oxygen Independent coproporphyrinogen-III oxidase | 2 S-Adenosyl-L-methionine + Coproporphyrinogen III -> 2 CO2 + 2 5'-Deoxyadenosine + 2 L-Methionine + Protoporphyrinogen IX | cytosol | 1.3.99.22 | WP_090970589.1 | -
5'-deoxyadenosine nuclosidase | 5'-Deoxyadenosine + H2O -> 5'-deoxyribose + Adenine | cytosol | - | - | -
O-Phospho-4-hydroxy-L-threonine:2-oxoglutarate aminotransferase | L-Glutamate + 2-Oxo-3-hydroxy-4-phosphobutanoate <-> 2-Oxoglutarate + O-Phospho-4-hydroxy-L-threonine | cytosol | 2.6.1.52 | WP_090972388.1 | -
4-Hydroxy-L-threonine synthase | H2O + O-Phospho-4-hydroxy-L-threonine -> 4-Hydroxy-L-threonine + Phosphate | cytosol | 4.2.3.1 | WP_090973481.1 | -
4-Hydroxy-L-threonine kinase | 4-Hydroxy-L-threonine + ATP -> ADP + H+ + O-Phospho-4-hydroxy-L-threonine | cytosol | 2.7.1 | - | -
S-adenosylmethione:2-demethylmenaquinone methyltransferase | 2-Demethylmenaquinone 8 + S-Adenosyl-L-methionine -> S-Adenosyl-L-homocysteine + H+ + Menaquinone 8 | cytosol | - | WP_090975191.1 | -
L-aspartate oxidase | L-Aspartate + Menaquinone 8 -> H+ + Iminoaspartate + Menaquinol 8 | cytosol | - | WP_090972221.1 | -
Quinolinate synthase | Dihydroxyacetone phosphate + Iminoaspartate -> 2 H2O + Phosphate + Quinolinate | cytosol | 2.5.1.72 | WP_090971867.1 | -
Nicotinate-nucleotide diphosphorylase (carboxylating) | 2 H+ + 5-Phospho-alpha-D-ribose 1-diphosphate + Quinolinate -> CO2 + Nicotinate D-ribonucleotide + Diphosphate | cytosol | 2.4.2.19 | WP_090974829.1 | -
4-amino-2-methyl-5-phosphomethylpyrimidine synthetase | 5-amino-1-(5-phospho-D-ribosyl)imidazole + H2O -> 4-Amino-2-methyl-5-phosphomethylpyrimidine + 2 Formate + 4 H+ | cytosol | - | WP_090969913.1 | -
Phosphomethylpyrimidine kinase | 4-Amino-2-methyl-5-phosphomethylpyrimidine + ATP -> 2-Methyl-4-amino-5-hydroxymethylpyrimidine diphosphate + ADP | cytosol | 2.7.4.7 | WP_090973314.1 | -
4-amino-2-methyl-5-phosphomethylpyrimidine synthetase | 5-amino-1-(5-phospho-D-ribosyl)imidazole + H2O + NAD+ -> 4-Amino-2-methyl-5-phosphomethylpyrimidine + 2 Formate + 3 H+ + NADH | cytosol | - | WP_090969913.1 | -
Aspartate 1-decarboxylase | L-Aspartate + H+ -> Beta-Alanine + CO2 | cytosol | 4.1.1.15 | WP_090970282.1 or WP_090971748.1 or WP_090974150.1 | -
Pantothenate synthase | Beta-Alanine + ATP + (R)-Pantoate -> AMP + H+ + (R)-Pantothenate + Diphosphate | cytosol | 6.3.2.1 | WP_090970284.1 | -
Pantothenate kinase | ATP + (R)-Pantothenate -> D-4'-Phosphopantothenate + ADP + H+ | cytosol | 2.7.1.33 | WP_090974076.1 | -
Phosphopantothenate-cysteine ligase | D-4'-Phosphopantothenate + CTP + L-Cysteine -> N-((R)-4-Phosphopantothenoyl)-L-cysteine + CMP + H+ + Diphosphate | cytosol | 6.3.2.5 | WP_090971851.1 | -
Phosphopantothenoylcysteine decarboxylase | N-((R)-4-Phosphopantothenoyl)-L-cysteine + H+ -> CO2 + Pantetheine 4'-phosphate | cytosol | 4.1.1.36 | WP_090971851.1 | -
Pantetheine-phosphate adenylyltransferase | ATP + H+ + Pantetheine 4'-phosphate -> Dephospho-CoA + Diphosphate | cytosol | 2.7.7.3 | WP_090974495.1 | -
Dephospho-CoA kinase | ATP + Dephospho-CoA -> ADP + CoA + H+ | cytosol | 2.7.1.24 | WP_090974025.1 | -
L-aspartate oxidase | L-Aspartate + Ubiquinone-8 -> H+ + Iminoaspartate + Ubiquinol-8 | cytosol | - | WP_090972221.1 | -
L-aspartate oxidase | L-Aspartate + Fumarate -> H+ + Iminoaspartate + Succinate | cytosol | 1.5.99 | WP_090972221.1 | -
L-aspartate oxidase | L-Aspartate + O2 -> H+ + Hydrogen peroxide + Iminoaspartate | cytosol | 1.4.3.16 | WP_090972221.1 | -
3,4-Dihydroxy-2-butanone-4-phosphate synthase | D-Ribulose 5-phosphate -> 3,4-dihydroxy-2-butanone 4-phosphate + Formate + H+ | cytosol | 4.1.99.12 | WP_090973500.1 | -
Riboflavin synthase | 4-(1-D-Ribitylamino)-5-aminouracil + 3,4-dihydroxy-2-butanone 4-phosphate -> 6,7-Dimethyl-8-(1-D-ribityl)lumazine + 2 H2O + Phosphate | cytosol | 2.5.1.78 | WP_090971583.1 or (WP_090971583.1 and WP_090974102.1) | -
Riboflavin synthase | 2 6,7-Dimethyl-8-(1-D-ribityl)lumazine -> 4-(1-D-Ribitylamino)-5-aminouracil + Riboflavin | cytosol | 2.5.1.9 | WP_090971583.1 or WP_090974102.1 or (WP_090971583.1 and WP_090974102.1) | -
Riboflavin kinase | ATP + Riboflavin -> ADP + FMN + H+ | cytosol | 2.7.1.26 | WP_090972795.1 | -
FMN adenylyltransferase | ATP + FMN + H+ -> FAD + Diphosphate | cytosol | 2.7.7.2 | WP_090972795.1 | -
FMN reductase | FMN + H+ + NADH -> Reduced FMN + NAD+ | cytosol | 1.5.1.42 | WP_090974787.1 or WP_090974953.1 | -
FMN reductase | FMN + H+ + NADPH -> Reduced FMN + NADP+ | cytosol | 1.5.1.39 | WP_090974787.1 | -
1-hydroxy-2-methyl-2-(E)-butenyl 4-diphosphate reductase (dmpp) | H+ + 1-hydroxy-2-methyl-2-(E)-butenyl 4-diphosphate + NADH -> Dimethylallyl diphosphate + H2O + NAD+ | cytosol | 1.17.1.2 | WP_090971782.1 or WP_090973172.1 | -
Dimethylallyltranstransferase | Dimethylallyl diphosphate + Isopentenyl diphosphate -> Geranyl diphosphate + Diphosphate | cytosol | 2.5.1.1 | WP_090970028.1 or WP_090971317.1 | -
Geranyltranstransferase | Geranyl diphosphate + Isopentenyl diphosphate -> Farnesyl diphosphate + Diphosphate | cytosol | 2.5.1.10 | WP_090970028.1 or WP_090971317.1 | -
Octaprenyl pyrophosphate synthase | Farnesyl diphosphate + 5 Isopentenyl diphosphate -> All-trans-Octaprenyl diphosphate + 5 Diphosphate | cytosol | 2.5.1.90 | WP_090971317.1 | -
1,4-dihydroxy-2-naphthoate octaprenyltransferase | 1,4-Dihydroxy-2-naphthoate + H+ + All-trans-Octaprenyl diphosphate -> 2-Demethylmenaquinol 8 + CO2 + Diphosphate | cytosol | 2.5.1.74 | WP_090972646.1 and WP_090974444.1 | -
S-adenosylmethione:2-demthylmenaquinole methyltransferase (menaquinone 8) | 2-Demethylmenaquinol 8 + S-Adenosyl-L-methionine -> S-Adenosyl-L-homocysteine + H+ + Menaquinol 8 | cytosol | 2.1.1.163 | WP_090974244.1 or WP_090975191.1 | -
Undecaprenyl diphosphate synthase | Farnesyl diphosphate + 8 Isopentenyl diphosphate -> 8 Diphosphate + Undecaprenyl diphosphate | cytosol | 2.5.1, 2.5.1.31, 2.5.1. | WP_090974251.1 | -
Isopentenyl-diphosphate D-isomerase | Isopentenyl diphosphate <-> Dimethylallyl diphosphate | cytosol | 5.3.3.2 | WP_090973816.1 | -
Erythrose 4-phosphate dehydrogenase | D-Erythrose 4-phosphate + H2O + NAD+ <-> 4-Phospho-D-erythronate + 2 H+ + NADH | cytosol | 1.2.1.72 | WP_090972320.1 or WP_090972614.1 | -
Erythronate 4-phosphate (4per) dehydrogenase | 4-Phospho-D-erythronate + NAD+ <-> H+ + NADH + 2-Oxo-3-hydroxy-4-phosphobutanoate | cytosol | 1.1.1.290 | WP_090971238.1 | -
FAD reductase | FAD + H+ + NADH -> FADH2 + NAD+ | cytosol | 1.5.1.45 | WP_090973316.1 | -
GDP diphosphokinase | ATP + GDP -> AMP + H+ + Guanosine 3',5'-bis(diphosphate) | cytosol | 2.7.6.5 | WP_090972667.1 or WP_090974765.1 | -
Guanosine-3',5'-bis(diphosphate) 3'-diphosphatase | H2O + Guanosine 3',5'-bis(diphosphate) -> GDP + Diphosphate | cytosol | 3.1.7.2 | WP_090973231.1 or WP_090974765.1 | -
Glutathione hydralase (periplasmic) | Reduced glutathione + H2O -> Cys-Gly + L-Glutamate | periplasm | 3.4.19, 3.4.19.13 | WP_090972682.1 | -
GTP cyclohydrolase I | GTP + H2O -> 2-Amino-4-hydroxy-6-(erythro-1,2,3-trihydroxypropyl)dihydropteridine triphosphate + Formate + H+ | cytosol | 3.5.4.16 | WP_090973808.1 | -
Dihydroneopterin triphosphate pyrophosphatase | 2-Amino-4-hydroxy-6-(erythro-1,2,3-trihydroxypropyl)dihydropteridine triphosphate + H2O -> Dihydroneopterin monophosphate + H+ + Diphosphate | cytosol | 3.6.1.67 | WP_090970591.1 or WP_090972251.1 or WP_090973170.1 or WP_090974629.1 | -
Dihydroneopterin monophosphate dephosphorylase | Dihydroneopterin monophosphate + H2O -> Dihydroneopterin + Phosphate | cytosol | 3.6.1.- | WP_090970591.1 or WP_090973170.1 | -
Dihydroneopterin aldolase reversible | Dihydroneopterin <-> 6-hydroxymethyl dihydropterin + Glycolaldehyde | cytosol | 4.1.2.25 | WP_090973245.1 | -
6-hydroxymethyl-dihydropterin pyrophosphokinase | 6-hydroxymethyl dihydropterin + ATP -> 6-hydroxymethyl-dihydropterin pyrophosphate + AMP + H+ | cytosol | 2.7.6.3 | WP_090973435.1 | -
GTP cyclohydrolase II (25drapp) | GTP + 3 H2O -> 2,5-Diamino-6-(ribosylamino)-4-(3H)-pyrimidinone 5'-phosphate + Formate + 2 H+ + Diphosphate | cytosol | 3.5.4.25 | WP_090973500.1 | -
Diaminohydroxyphosphoribosylaminopryrimidine deaminase (25drapp) | 2,5-Diamino-6-(ribosylamino)-4-(3H)-pyrimidinone 5'-phosphate + H+ + H2O -> 5-Amino-6-(5'-phosphoribosylamino)uracil + Ammonium | cytosol | 3.5.4.26 | WP_090974438.1 | -
5-amino-6-(5-phosphoribosylamino)uracil reductase | 5-Amino-6-(5'-phosphoribosylamino)uracil + H+ + NADPH -> 5-Amino-6-(5'-phosphoribitylamino)uracil + NADP+ | cytosol | 1.1.1.193 | WP_090974438.1 | -
Pyrimidine phosphatase | 5-Amino-6-(5'-phosphoribitylamino)uracil + H2O -> 4-(1-D-Ribitylamino)-5-aminouracil + Phosphate | cytosol | 3.1.3.- | - | -
GTP diphosphokinase | ATP + GTP -> AMP + Guanosine 3'-diphosphate 5'-triphosphate + H+ | cytosol | 2.7.6.5 | WP_090972667.1 or WP_090974765.1 | -
Guanosine 3'-diphosphate 5'-triphosphate 3'-diphosphatase | Guanosine 3'-diphosphate 5'-triphosphate + H2O -> GTP + Diphosphate | cytosol | 3.1.7.2 | WP_090973231.1 or WP_090974765.1 | -
Hydroxyethylthiazole kinase | 4-Methyl-5-(2-hydroxyethyl)-thiazole + ATP -> 4-Methyl-5-(2-phosphoethyl)-thiazole + ADP + H+ | cytosol | 2.7.1.50 | WP_090973316.1 | -
Hydroxymethylpyrimidine kinase (ATP) | 4-Amino-5-hydroxymethyl-2-methylpyrimidine + ATP -> 4-Amino-2-methyl-5-phosphomethylpyrimidine + ADP + H+ | cytosol | 2.7.1.49 | WP_090973314.1 | -
1-hydroxy-2-methyl-2-(E)-butenyl 4-diphosphate reductase (ipdp) | H+ + 1-hydroxy-2-methyl-2-(E)-butenyl 4-diphosphate + NADH -> H2O + Isopentenyl diphosphate + NAD+ | cytosol | 1.17.1.2 | WP_090971782.1 or WP_090973172.1 | -
3-methyl-2-oxobutanoate hydroxymethyltransferase | 3-Methyl-2-oxobutanoate + H2O + 5,10-Methylenetetrahydrofolate -> 2-Dehydropantoate + 5,6,7,8-Tetrahydrofolate | cytosol | 2.1.2.11 | WP_090973184.1 | -
2-dehydropantoate 2-reductase | 2-Dehydropantoate + H+ + NADPH -> NADP+ + (R)-Pantoate | cytosol | 1.1.1.169 | WP_090974383.1 | -
NAD diphosphatase | H2O + NAD+ -> AMP + 2 H+ + NMN | cytosol | 3.6.1.9 | WP_090974489.1 | -
Nicotinamide-nucleotide adenylyltransferase | ATP + H+ + NMN -> NAD+ + Diphosphate | cytosol | 2.7.7.18 | WP_090971813.1 or WP_090973528.1 | -
NAD kinase | ATP + NAD+ -> ADP + H+ + NADP+ | cytosol | 2.7.1.23 | WP_090974249.1 | -
NAD synthase (nh3) | ATP + Deamino-NAD+ + Ammonium -> AMP + H+ + NAD+ + Diphosphate | cytosol | 6.3.1.5 | WP_090970268.1 | -
Nicotinamidase | H2O + Nicotinamide -> Nicotinate + Ammonium | cytosol | 3.5.1.19 | WP_090969859.1 | -
Tyrosine lyase | S-Adenosyl-L-methionine + NADPH + L-Tyrosine -> P-Cresol + 5'-Deoxyadenosine + Dehydroglycine + H+ + L-Methionine + NADP+ | cytosol | 4.1.99.19 | WP_090969917.1 | -

Subsystem: Cofactor and Prosthetic Group Biosynthesis